# Coenzyme metabolism > tetrahydrofolate metabolism > tetrahydrofolate (THF) interconversions > 5,10-methylene-THF reductase

Organism: Acer truncatum
Source: MapMan bin assignment (PLAZA 5.0)

Genes assigned to this bin (1):
- Atru.chr3.2621

Identifier: 7.5.7.4
Parent bin: Coenzyme metabolism > tetrahydrofolate metabolism > tetrahydrofolate (THF) interconversions
